Vesicle trafficking > multi-pathway trafficking regulation > vesicle tethering > RAB5-RAB7-dependent pathway > MON1-CCZ1 RAB7 nucleotide exchange factor complex > component MON1/SAND
Chenopodium quinoa, MapMan bin assignment (MapMan store resource 546)

Identifier: 22.5.2.5.5.1
Parent bin: Vesicle trafficking > multi-pathway trafficking regulation > vesicle tethering > RAB5-RAB7-dependent pathway > MON1-CCZ1 RAB7 nucleotide exchange factor complex

Genes assigned to this bin (2):
- aur62020295-ra
- aur62037705-ra
